3',5'-cyclic di-GMP biosynthesis in Tenebrionibacter intestinalis

Class: Purine metabolism. Proteins placed by automatic annotation (unreviewed entries).

Member: diguanylate cyclase (EC 2.7.7.65). Genes: yedQ (JJB97_00045, A0A8K0XVW2)
  2 GTP = 3',3'-c-di-GMP + 2 diphosphate [RHEA:24898]
